Molybdopterin biosynthesis in Microbacterium pseudoresistens

Class: Cofactor biosynthesis. Proteins placed by automatic annotation (unreviewed entries).

Member: molybdopterin molybdotransferase (EC 2.10.1.1). Genes: BKA02_001743 (A0A7Y9EVF6)
  adenylyl-molybdopterin + molybdate = Mo-molybdopterin + AMP + H(+) [RHEA:35047]
Member: GTP 3',8-cyclase (EC 4.1.99.22). Genes: moaA (BKA02_001746, A0A7Y9EVQ9)
  GTP + AH2 + S-adenosyl-L-methionine = (8S)-3',8-cyclo-7,8-dihydroguanosine 5'-triphosphate + 5'-deoxyadenosine + L-methionine + A + H(+) [RHEA:49576]
Member: cyclic pyranopterin monophosphate synthase (EC 4.6.1.17). Genes: moaC (BKA02_001742, A0A7Y9EVG8)
  (8S)-3',8-cyclo-7,8-dihydroguanosine 5'-triphosphate = cyclic pyranopterin phosphate + diphosphate [RHEA:49580]
Other members. Genes: BKA02_000662 (A0A7Y9ETD8)
